Fatty acids biosynthesis in Gryllotalpicola protaetiae 2DFW10M-5

Genome GCF_003627055.1 (Actinomycetota); 9 of 15 orthologous groups present.

- FabD, Malonyl CoA-acyl carrier protein transacylase (COG0331; EC 2.3.1.39): D7I44_RS17035 (WP_120791036.1, 304 aa)
- FabH, 3-oxoacyl-[acyl-carrier-protein] synthase III (COG0332; EC 2.3.1.41;EC 2.3.1.180): D7I44_RS04385 (WP_245980007.1, 330 aa), D7I44_RS17040 (WP_181445581.1, 332 aa)
- FabG, 3-oxoacyl-[acyl-carrier-protein] reductase (COG1028; EC 1.1.1.100): D7I44_RS00415 (WP_120787674.1, 272 aa), D7I44_RS01160 (WP_120787809.1, 271 aa), D7I44_RS02450 (WP_120790751.1, 682 aa), D7I44_RS03020 (WP_120788127.1, 254 aa), D7I44_RS03175 (WP_120788157.1, 240 aa), D7I44_RS04895 (WP_120788460.1, 238 aa), D7I44_RS05910 (WP_120788642.1, 272 aa), D7I44_RS06175 (WP_120788687.1, 298 aa), D7I44_RS07395 (WP_120788904.1, 252 aa), D7I44_RS08085 (WP_120789029.1, 249 aa), D7I44_RS10005 (WP_245979521.1, 262 aa), D7I44_RS10440 (WP_120789446.1, 261 aa), D7I44_RS10600 (WP_245979534.1, 257 aa), D7I44_RS10605 (WP_220093760.1, 245 aa), D7I44_RS10625 (WP_120789476.1, 242 aa), D7I44_RS11530 (WP_120789627.1, 259 aa), D7I44_RS11880 (WP_120789688.1, 258 aa), D7I44_RS13000 (WP_120789883.1, 252 aa), D7I44_RS13120 (WP_120789905.1, 298 aa), D7I44_RS14990 (WP_120790229.1, 308 aa), D7I44_RS15130 (WP_120790256.1, 258 aa), D7I44_RS15575 (WP_120790334.1, 243 aa), D7I44_RS15645 (WP_120790346.1, 254 aa), D7I44_RS15850 (WP_120791008.1, 236 aa), D7I44_RS16885 (WP_120790557.1, 247 aa)
- FabB, 3-oxoacyl-[acyl-carrier-protein] synthase (COG0304; EC 2.3.1.41): D7I44_RS17050 (WP_181445582.1, 412 aa)
- PaaJ, Acetyl-CoA acetyltransferase (COG0183; EC 2.3.1.9): D7I44_RS06115 (WP_245980057.1, 410 aa), D7I44_RS14625 (WP_120790163.1, 374 aa), D7I44_RS16730 (WP_120790528.1, 398 aa)
- FadB, 3-hydroxyacyl-CoA dehydrogenase (COG1250; EC 1.1.1.35): D7I44_RS16735 (WP_120790529.1, 725 aa)
- CaiD, Enoyl-CoA hydratase/carnithine racemase (COG1024; EC 4.2.1.17;EC 4.2.1.149): D7I44_RS03365 (WP_120788189.1, 265 aa), D7I44_RS06125 (WP_120788677.1, 249 aa), D7I44_RS06150 (WP_120788682.1, 254 aa), D7I44_RS10410 (WP_120789440.1, 287 aa), D7I44_RS10455 (WP_220093759.1, 264 aa), D7I44_RS16735 (WP_120790529.1, 725 aa)
- CaiA, Acyl-CoA dehydrogenase (COG1960; EC 1.3.99.-): D7I44_RS00420 (WP_120787675.1, 392 aa), D7I44_RS01455 (WP_120787862.1, 342 aa), D7I44_RS03690 (WP_120788243.1, 390 aa), D7I44_RS06395 (WP_120788727.1, 702 aa), D7I44_RS08810 (WP_120789157.1, 554 aa), D7I44_RS12640 (WP_120789819.1, 404 aa), D7I44_RS13260 (WP_245980331.1, 393 aa)
- AcpP, Acyl carrier protein (COG0236): D7I44_RS17045 (WP_120790582.1, 82 aa)
Not found in this genome: AccA (COG0825), AccB (COG0511), AccC (COG0439), AccD (COG0777), FabA (COG0764), FabI (COG0623)
